Fatty acids biosynthesis in Halapricum salinum CBA1105

Genome GCF_004799665.1 (Euryarchaeota); 6 of 15 orthologous groups present.

- FabH, 3-oxoacyl-[acyl-carrier-protein] synthase III (COG0332; EC 2.3.1.41;EC 2.3.1.180): DV733_RS16550 (WP_049993073.1, 339 aa)
  a fatty acyl-[ACP] + malonyl-[ACP] + H(+) = a 3-oxoacyl-[ACP] + holo-[ACP] + CO2; malonyl-[ACP] + acetyl-CoA + H(+) = 3-oxobutanoyl-[ACP] + CO2 + CoA
- FabG, 3-oxoacyl-[acyl-carrier-protein] reductase (COG1028; EC 1.1.1.100): DV733_RS02450 (WP_049993606.1, 237 aa), DV733_RS04290 (WP_049993956.1, 250 aa), DV733_RS04545 (WP_049994010.1, 245 aa), DV733_RS10715 (WP_049994702.1, 303 aa), DV733_RS11405 (WP_049994577.1, 260 aa), DV733_RS13065 (WP_049992436.1, 256 aa), DV733_RS16370 (WP_049993041.1, 252 aa), DV733_RS16845 (WP_049994284.1, 248 aa)
  a (3R)-hydroxyacyl-[ACP] + NADP(+) = a 3-oxoacyl-[ACP] + NADPH + H(+)
- PaaJ, Acetyl-CoA acetyltransferase (COG0183; EC 2.3.1.9): DV733_RS00575 (WP_049993254.1, 380 aa), DV733_RS01395 (WP_049993400.1, 383 aa), DV733_RS07545 (WP_049995280.1, 391 aa), DV733_RS16850 (WP_049993128.1, 388 aa)
  2 acetyl-CoA = acetoacetyl-CoA + CoA
- FadB, 3-hydroxyacyl-CoA dehydrogenase (COG1250; EC 1.1.1.35): DV733_RS00630 (WP_049993265.1, 270 aa), DV733_RS02955 (WP_049993705.1, 658 aa), DV733_RS14090 (WP_049992629.1, 286 aa)
  a (3S)-3-hydroxyacyl-CoA + NAD(+) = a 3-oxoacyl-CoA + NADH + H(+)
- CaiD, Enoyl-CoA hydratase/carnithine racemase (COG1024; EC 4.2.1.17;EC 4.2.1.149): DV733_RS00775 (WP_049993290.1, 262 aa), DV733_RS02955 (WP_049993705.1, 658 aa), DV733_RS07400 (WP_049995300.1, 227 aa), DV733_RS14965 (WP_049992785.1, 259 aa)
  (1) a 4-saturated-(3S)-3-hydroxyacyl-CoA = a (3E)-enoyl-CoA + H2O. (2) a (3S)-3-hydroxyacyl-CoA = a (2E)-enoyl-CoA + H2O; (R)-carnitinyl-CoA = crotonobetainyl-CoA + H2O
- CaiA, Acyl-CoA dehydrogenase (COG1960; EC 1.3.99.-): DV733_RS00220 (WP_049993191.1, 396 aa), DV733_RS01540 (WP_049993427.1, 384 aa), DV733_RS02960 (WP_049993706.1, 385 aa), DV733_RS05685 (WP_049994215.1, 390 aa), DV733_RS11930 (WP_049994488.1, 404 aa), DV733_RS12785 (WP_049994341.1, 373 aa), DV733_RS14085 (WP_049992628.1, 380 aa), DV733_RS14465 (WP_049992694.1, 581 aa)
Not found in this genome: AccA (COG0825), AccB (COG0511), AccC (COG0439), AccD (COG0777), FabD (COG0331), FabA (COG0764), FabI (COG0623), FabB (COG0304), AcpP (COG0236)
